Pathway: Arginine and proline metabolism - Shinella zoogloeoides
KEGG pathway szo00330
Organism: Shinella zoogloeoides (Prokaryotes > Bacteria > Alphaproteobacteria > Shinella)
Genes are placed on KEGG's reference pathway by orthology. The organism may not use every step.
Class: Metabolism > Amino acid metabolism

Proline biosynthesis, glutamate => proline (module M00015, complete in this genome)
Step 1: L-Glutamate => L-Glutamyl 5-phosphate. ATP + L-Glutamate <=> ADP + L-Glutamyl 5-phosphate (R00239, EC 2.7.2.11). Catalysed by glutamate 5-kinase: proB (K8M09_17075).
Step 2: L-Glutamyl 5-phosphate => L-Glutamate 5-semialdehyde. L-Glutamate 5-semialdehyde + Orthophosphate + NADP+ <=> L-Glutamyl 5-phosphate + NADPH + H+ (R03313, EC 1.2.1.41). Catalysed by glutamate-5-semialdehyde dehydrogenase: K8M09_17080.
Step 3: L-Glutamate 5-semialdehyde <=> (S)-1-Pyrroline-5-carboxylate. L-Glutamate 5-semialdehyde <=> (S)-1-Pyrroline-5-carboxylate + H2O (R03314). Non-enzymatic.
Step 4: (S)-1-Pyrroline-5-carboxylate <=> L-Proline. L-Proline + NADP+ <=> (S)-1-Pyrroline-5-carboxylate + NADPH + H+ (R01251, EC 1.5.1.2). Catalysed by pyrroline-5-carboxylate reductase: proC (K8M09_11485).

Polyamine biosynthesis, arginine => ornithine => putrescine (module M00134, complete in this genome)
Step 1: L-Arginine => L-Ornithine. L-Arginine + H2O <=> L-Ornithine + Urea (R00551, EC 3.5.3.1). Catalysed by arginase: rocF (K8M09_20755).
Step 2: L-Ornithine => Putrescine. L-Ornithine <=> Putrescine + CO2 (R00670, EC 4.1.1.17). Catalysed by ornithine decarboxylase: odc2 (K8M09_14040).

Proline degradation, proline => glutamate (module M00970, complete in this genome)
Step 1: L-Proline => (S)-1-Pyrroline-5-carboxylate. L-Proline + Quinone <=> (S)-1-Pyrroline-5-carboxylate + Hydroquinone (R01253, EC 1.5.5.2). Catalysed by RHH-type transcriptional regulator, proline utilization regulon repressor / proline dehydrogenase / delta 1-pyrroline-5-carboxylate dehydrogenase: putA (K8M09_20025).
Step 2: (S)-1-Pyrroline-5-carboxylate <=> L-Glutamate 5-semialdehyde. L-Glutamate 5-semialdehyde <=> (S)-1-Pyrroline-5-carboxylate + H2O (R03314). Non-enzymatic.
Step 3: L-Glutamate 5-semialdehyde => L-Glutamate. L-Glutamate 5-semialdehyde + NADP+ + H2O <=> L-Glutamate + NADPH + H+ (R13148, EC 1.2.1.88). Catalysed by RHH-type transcriptional regulator, proline utilization regulon repressor / proline dehydrogenase / delta 1-pyrroline-5-carboxylate dehydrogenase: putA.

GABA biosynthesis, prokaryotes, putrescine => GABA (module M00136, partly present)
Step 1: Putrescine => gamma-L-Glutamylputrescine. Reaction R07414. No gene is listed for this step.
Step 2: gamma-L-Glutamylputrescine => gamma-Glutamyl-gamma-aminobutyraldehyde. gamma-L-Glutamylputrescine + H2O + Oxygen <=> gamma-Glutamyl-gamma-aminobutyraldehyde + Ammonia + Hydrogen peroxide (R07415, EC 1.4.3.-). Catalysed by gamma-glutamylputrescine oxidase: K8M09_02135, K8M09_16590.
Step 3: gamma-Glutamyl-gamma-aminobutyraldehyde => 4-(L-gamma-Glutamylamino)butanoate. gamma-Glutamyl-gamma-aminobutyraldehyde + NAD+ + H2O <=> 4-(L-gamma-Glutamylamino)butanoate + NADH + H+ (R07417, EC 1.2.1.99). Catalysed by 4-(gamma-glutamylamino)butanal dehydrogenase: K8M09_09835. Alternatively: gamma-Glutamyl-gamma-aminobutyraldehyde + NADP+ + H2O <=> 4-(L-gamma-Glutamylamino)butanoate + NADPH + H+ (R07418, EC 1.2.1.99). Catalysed by 4-(gamma-glutamylamino)butanal dehydrogenase: K8M09_09835.
Step 4: 4-(L-gamma-Glutamylamino)butanoate => 4-Aminobutanoate. Reaction R07419. No gene is listed for this step.

Further reactions
- Agmatine => Putrescine. Agmatine + H2O <=> Putrescine + Urea (R01157, EC 3.5.3.11). Catalysed by agmatinase: speB (K8M09_06010).
- N4-Acetylaminobutanal => 4-Acetamidobutanoate. N4-Acetylaminobutanal + NAD+ + H2O <=> 4-Acetamidobutanoate + NADH + H+ (R05050, EC 1.2.1.3). Catalysed by aldehyde dehydrogenase (NAD+): K8M09_20110.
- (S)-1-Pyrroline-5-carboxylate <=> L-Proline. L-Proline + NAD+ <=> (S)-1-Pyrroline-5-carboxylate + NADH + H+ (R01248, EC 1.5.1.2). Catalysed by pyrroline-5-carboxylate reductase: proC.
- 4-Guanidinobutanamide => 4-Guanidinobutanoate. 4-Guanidinobutanamide + H2O <=> 4-Guanidinobutanoate + Ammonia (R03180, EC 3.5.1.4). Catalysed by amidase: K8M09_10255.
- 4-Guanidinobutanoate <=> 4-Aminobutanoate. 4-Guanidinobutanoate + H2O <=> 4-Aminobutanoate + Urea (R01990, EC 3.5.3.7). Catalysed by guanidinobutyrase: speB (K8M09_21155).
- L-Arginine => 5-Guanidino-2-oxopentanoate. L-Arginine + Pyruvate <=> 5-Guanidino-2-oxopentanoate + L-Alanine (R08197, EC 2.6.1.84). Catalysed by arginine:pyruvate transaminase: K8M09_01185.
- Agmatine => N-Carbamoylputrescine. Agmatine + H2O <=> N-Carbamoylputrescine + Ammonia (R01416, EC 3.5.3.12). Catalysed by agmatine deiminase: K8M09_20630.
- 4-Aminobutyraldehyde => 4-Aminobutanoate. 4-Aminobutyraldehyde + NADP+ + H2O <=> 4-Aminobutanoate + NADPH + H+ (R01986, EC 1.2.1.3). Catalysed by aldehyde dehydrogenase (NAD+): K8M09_20110.
- 4-Aminobutyraldehyde => 4-Aminobutanoate. 4-Aminobutyraldehyde + NAD+ + H2O <=> 4-Aminobutanoate + NADH + H+ (R02549, EC 1.2.1.19, 1.2.1.3). Catalysed by aldehyde dehydrogenase (NAD+): K8M09_20110; aminobutyraldehyde dehydrogenase: K8M09_10905.
- Putrescine => 4-Aminobutyraldehyde. Putrescine + Pyruvate <=> 4-Aminobutyraldehyde + L-Alanine (R08714, EC 2.6.1.113). Catalysed by putrescine---pyruvate transaminase: K8M09_04805.
- Carboxyspermidine => Spermidine. Carboxyspermidine <=> Spermidine + CO2 (R09081, EC 4.1.1.96). Catalysed by carboxynorspermidine decarboxylase: K8M09_02955.
- Creatinine <=> Creatine. Creatinine + H2O <=> Creatine (R01884, EC 3.5.2.10). Catalysed by creatinine amidohydrolase: K8M09_14015.
- Creatinine => N-Methylhydantoin. Creatinine + H2O <=> N-Methylhydantoin + Ammonia (R02922, EC 3.5.4.21). Catalysed by cytosine/creatinine deaminase: K8M09_16405, K8M09_22125.
- N-Methylhydantoin <=> N-Carbamoylsarcosine. ATP + N-Methylhydantoin + 2 H2O <=> ADP + Orthophosphate + N-Carbamoylsarcosine (R03187, EC 3.5.2.14). Catalysed by N-methylhydantoinase A: K8M09_15005.
- L-Glutamate 5-semialdehyde => L-Glutamate. L-Glutamate 5-semialdehyde + NAD+ + H2O <=> L-Glutamate + NADH + H+ (R00245, EC 1.2.1.88). Catalysed by RHH-type transcriptional regulator, proline utilization regulon repressor / proline dehydrogenase / delta 1-pyrroline-5-carboxylate dehydrogenase: putA.
- (S)-1-Pyrroline-5-carboxylate => L-Glutamate. (S)-1-Pyrroline-5-carboxylate + NAD+ + 2 H2O <=> L-Glutamate + NADH + H+ (R00707, EC 1.2.1.88). Catalysed by RHH-type transcriptional regulator, proline utilization regulon repressor / proline dehydrogenase / delta 1-pyrroline-5-carboxylate dehydrogenase: putA.
- L-1-Pyrroline-3-hydroxy-5-carboxylate => Hydroxyproline. Hydroxyproline + NAD+ <=> L-1-Pyrroline-3-hydroxy-5-carboxylate + NADH + H+ (R03291, EC 1.5.1.2). Catalysed by pyrroline-5-carboxylate reductase: proC.
- L-1-Pyrroline-3-hydroxy-5-carboxylate => Hydroxyproline. Hydroxyproline + NADP+ <=> L-1-Pyrroline-3-hydroxy-5-carboxylate + NADPH + H+ (R03293, EC 1.5.1.2). Catalysed by pyrroline-5-carboxylate reductase: proC.
- L-4-Hydroxyglutamate semialdehyde => L-erythro-4-Hydroxyglutamate. L-erythro-4-Hydroxyglutamate + NADH + H+ <=> L-4-Hydroxyglutamate semialdehyde + NAD+ + H2O (R05051, EC 1.2.1.88). Catalysed by RHH-type transcriptional regulator, proline utilization regulon repressor / proline dehydrogenase / delta 1-pyrroline-5-carboxylate dehydrogenase: putA.
- L-erythro-4-Hydroxyglutamate => (4R)-4-Hydroxy-2-oxoglutarate. L-erythro-4-Hydroxyglutamate + 2-Oxoglutarate <=> (4R)-4-Hydroxy-2-oxoglutarate + L-Glutamate (R05052, EC 2.6.1.1). Catalysed by aspartate aminotransferase: K8M09_11405, K8M09_16625.
- L-erythro-4-Hydroxyglutamate => (4R)-4-Hydroxy-2-oxoglutarate. D-Aspartate + (4R)-4-Hydroxy-2-oxoglutarate <=> Oxaloacetate + L-erythro-4-Hydroxyglutamate (R05053, EC 2.6.1.21). Catalysed by D-alanine transaminase: K8M09_07740.
- L-1-Pyrroline-3-hydroxy-5-carboxylate => L-erythro-4-Hydroxyglutamate. L-1-Pyrroline-3-hydroxy-5-carboxylate + NAD+ + 2 H2O <=> L-erythro-4-Hydroxyglutamate + NADH + H+ (R04444, EC 1.2.1.88). Catalysed by RHH-type transcriptional regulator, proline utilization regulon repressor / proline dehydrogenase / delta 1-pyrroline-5-carboxylate dehydrogenase: putA.
- L-1-Pyrroline-3-hydroxy-5-carboxylate => L-erythro-4-Hydroxyglutamate. L-1-Pyrroline-3-hydroxy-5-carboxylate + NADP+ + 2 H2O <=> L-erythro-4-Hydroxyglutamate + NADPH + H+ (R04445, EC 1.2.1.88). Catalysed by RHH-type transcriptional regulator, proline utilization regulon repressor / proline dehydrogenase / delta 1-pyrroline-5-carboxylate dehydrogenase: putA.
- L-Ornithine <=> L-Proline. L-Ornithine <=> L-Proline + Ammonia (R00671, EC 4.3.1.12). Catalysed by ornithine cyclodeaminase: ocd (K8M09_20750).
- Peptide => L-Proline. Peptide + H2O <=> L-Proline + Peptide (R00135, EC 3.4.11.5). Catalysed by proline iminopeptidase: pip (K8M09_05160).
- trans-3-Hydroxy-L-proline => 1-Pyrroline-2-carboxylate. trans-3-Hydroxy-L-proline <=> 1-Pyrroline-2-carboxylate + H2O (R04374, EC 4.2.1.77). Catalysed by trans-L-3-hydroxyproline dehydratase: K8M09_18860.
- Carboxynorspermidine => Norspermidine. Carboxynorspermidine <=> Norspermidine + CO2 (R09082, EC 4.1.1.96). Catalysed by carboxynorspermidine decarboxylase: K8M09_02955.
- cis-3-Hydroxy-L-proline => 1-Pyrroline-2-carboxylate. cis-3-Hydroxy-L-proline <=> 1-Pyrroline-2-carboxylate + H2O (R11625, EC 4.2.1.171). Catalysed by cis-L-3-hydroxyproline dehydratase: K8M09_18915.

Compounds on the reference map, across all species
Peptide; S-Adenosyl-L-methionine; Pyruvate; L-Glutamate; Glyoxylate; L-Arginine; L-Ornithine; Urea; Putrescine; L-Proline; Agmatine; Sarcosine; p-Coumaroyl-CoA; Creatine; Spermidine; 4-Aminobutanoate; Feruloyl-CoA; 5-Aminopentanoate; N-Carbamoylputrescine; L-Aspartate 4-semialdehyde; Nitric oxide; 4-Aminobutyraldehyde; Guanidinoacetate; Spermine; D-Proline; Creatinine; Homocarnosine; 1,3-Diaminopropane; 4-Guanidinobutanoate; N-Carbamoylsarcosine; 5-Amino-2-oxopentanoic acid; S-Adenosylmethioninamine; Hydroxyproline; L-Glutamate 5-semialdehyde; N-Acetyl-L-glutamate 5-semialdehyde; Nopaline; Phosphocreatine; N-Methylhydantoin; 4-Guanidinobutanal; N-Acetylputrescine; 4-Acetamidobutanoate; 4-Guanidinobutanamide; Phosphoguanidinoacetate; L-Glutamyl 5-phosphate; N2-Succinyl-L-arginine; Norspermidine; N2-Succinyl-L-ornithine; 1-Pyrroline-2-carboxylate; 5-Guanidino-2-oxopentanoate; (S)-1-Pyrroline-5-carboxylate; Octopine; L-1-Pyrroline-3-hydroxy-5-carboxylate; trans-3-Hydroxy-L-proline; N-Succinyl-L-glutamate; N-Succinyl-L-glutamate 5-semialdehyde; N(omega)-Hydroxyarginine; N4-Acetylaminobutanal; L-4-Hydroxyglutamate semialdehyde; L-Arginine phosphate; (4R)-4-Hydroxy-2-oxoglutarate; L-erythro-4-Hydroxyglutamate; Feruloylputrescine; gamma-L-Glutamylputrescine; gamma-Glutamyl-gamma-aminobutyraldehyde; 4-(L-gamma-Glutamylamino)butanoate; Carboxyspermidine; Carboxynorspermidine; p-Coumaroylputrescine; cis-3-Hydroxy-L-proline

Modules complete in this genome
- Polyamine biosynthesis, arginine => ornithine => putrescine (M00134)
- Proline biosynthesis, glutamate => proline (M00015)
- Proline degradation, proline => glutamate (M00970)

Related pathways
- Citrate cycle (TCA cycle); Arginine biosynthesis; Alanine, aspartate and glutamate metabolism; Glycine, serine and threonine metabolism; Cysteine and methionine metabolism; Lysine degradation; beta-Alanine metabolism; D-Amino acid metabolism; Glutathione metabolism; Glyoxylate and dicarboxylate metabolism; Butanoate metabolism; Pantothenate and CoA biosynthesis
